alpha-Linolenic acid metabolism - Cytobacillus oceanisediminis
KEGG pathway bon00592
Organism: Cytobacillus oceanisediminis (Prokaryotes > Bacteria > Bacilli > Cytobacillus)
Projected from a reference pathway through KEGG orthologs, so not all of it need apply to this organism.
Class: Metabolism > Lipid metabolism

Reactions:
* 3-Oxo-OPC8-CoA => OPC6-CoA. OPC6-CoA + Acetyl-CoA <=> CoA + 3-Oxo-OPC8-CoA (R07891, EC 2.3.1.16). Catalysed by acetyl-CoA acyltransferase: A361_17810, A361_23960.
* 3-Oxo-OPC6-CoA => OPC4-CoA. OPC4-CoA + Acetyl-CoA <=> CoA + 3-Oxo-OPC6-CoA (R07895, EC 2.3.1.16). Catalysed by acetyl-CoA acyltransferase: A361_17810, A361_23960.
* 3-Oxo-OPC4-CoA => (+)-7-Isojasmonic acid CoA. (+)-7-Isojasmonic acid CoA + Acetyl-CoA <=> CoA + 3-Oxo-OPC4-CoA (R07899, EC 2.3.1.16). Catalysed by acetyl-CoA acyltransferase: A361_17810, A361_23960.
